# Glycosaminoglycan biosynthesis - heparan sulfate / heparin - Branchiostoma floridae (Florida lancelet)
KEGG pathway bfo00534
Organism: Branchiostoma floridae (Florida lancelet) (Eukaryotes > Animals > other Chordates > Cephalochordates)
Genes are placed on KEGG's reference pathway by orthology. The organism may not use every step.
Class: Metabolism > Glycan biosynthesis and metabolism

Heparan sulfate (HS) and heparin (Hep) are glycosaminoglycans with repeating disaccharide units that consist of alternating residues of alpha-D-glucosamine (GlcN) and uronic acid, the latter being either beta-D-glucuronic acid (GlcA) or alpha-L-iduronic acid (IdoA). In these sugar residues, sulfation modification may be performed at various positions. Structural studies show that Hep possesses a higher degree of sulfation than HS. The biosynthesis of HS/Hep occurs with the addition of the first GlcNAc residue by EXTL3 glycosyltransferase after completion of tetrasaccharide linkage region attached to serine residue of a core protein. The chain polymeraization is then catalyzed by EXT1 and EXT2 transferases. As the chain polymerizes, HS/Hep undergoes a series of modification reactions including N-deacetylation, N-sulfation, epimerization, and subsequently O-sulfation. As final products of biosynthesis, HS is present in the form of hepran sulfate proteoglycan (HSPG) whereas Hep exists as a sugar chain without a core protein. The proteoglycan families with HS, as well as CS (chondroitin sulfate), DS (dermatan sulfate), and KS (keratan sulfate), are composed of two main types depending on the subcellular locations: cell membrane and extracellular matrix. HS/Hep has been shown to bind to a variety of molecules, such as growth factors, chemokines, morphogens, and extracellular matrix components.

Glycosaminoglycan biosynthesis, linkage tetrasaccharide (module M00057, complete in this genome):
1) [Protein]-L-serine => (Xyl)1 (Ser)1. UDP-D-xylose + [Protein]-L-serine <=> UDP + G00154 (R05925, EC 2.4.2.26). Catalysed by protein xylosyltransferase: 118429184.
2) (Xyl)1 (Ser)1 => (Gal)1 (Xyl)1 (Ser)1. UDP-D-galactose + G00154 <=> UDP + G00155 (R05926, EC 2.4.1.133). Catalysed by xylosylprotein 4-beta-galactosyltransferase: 118412888.
3) (Gal)1 (Xyl)1 (Ser)1 => (Gal)2 (Xyl)1 (Ser)1. UDP-D-galactose + G00155 <=> UDP + G00156 (R05927, EC 2.4.1.134). Catalysed by galactosylxylosylprotein 3-beta-galactosyltransferase: 118410806, 118411359, 118430418.
4) (Gal)2 (Xyl)1 (Ser)1 => (Gal)2 (GlcA)1 (Xyl)1 (Ser)1. UDP-D-glucuronate + G00156 <=> UDP + G00157 (R05928, EC 2.4.1.135). Catalysed by galactosylgalactosylxylosylprotein 3-beta-glucuronosyltransferase 3: 118409812.

Glycosaminoglycan biosynthesis, heparan sulfate backbone (module M00059, complete in this genome):
1) (Gal)2 (GlcA)1 (Xyl)1 (Ser)1 => (Gal)2 (GlcA)1 (GlcNAc)1 (Xyl)1 (Ser)1. UDP-N-acetyl-D-glucosamine + G00157 <=> UDP + G00162 (R05930, EC 2.4.1.223). Catalysed by alpha-1,4-N-acetylglucosaminyltransferase EXTL3: 118404540.
2) (Gal)2 (GlcA)1 (GlcNAc)1 (Xyl)1 (Ser)1 => (Gal)2 (GlcA)2 (GlcNAc)1 (Xyl)1 (Ser)1. UDP-D-glucuronate + G00162 <=> UDP + G00163 (R05935, EC 2.4.1.225). Catalysed by glucuronyl/N-acetylglucosaminyl transferase EXT1: 118404100; glucuronyl/N-acetylglucosaminyl transferase EXT2: 118408274.
3) (Gal)2 (GlcA)2 (GlcNAc)1 (Xyl)1 (Ser)1 => (Gal)2 (GlcA)2 (GlcNAc)2 (Xyl)1 (Ser)1. UDP-N-acetyl-D-glucosamine + G00163 <=> UDP + G00164 (R05936, EC 2.4.1.224). Catalysed by alpha-1,4-N-acetylglucosaminyltransferase EXTL3: 118404540.

Further reactions:
G00164 + UDP-D-glucuronate <=> G00165 + UDP (R10138, EC 2.4.1.225). Catalysed by glucuronyl/N-acetylglucosaminyl transferase EXT1: 118404100; glucuronyl/N-acetylglucosaminyl transferase EXT2: 118408274.
G00165 + UDP-N-acetyl-D-glucosamine <=> G13062 + UDP (R10139, EC 2.4.1.224). Catalysed by glucuronyl/N-acetylglucosaminyl transferase EXT1: 118404100; glucuronyl/N-acetylglucosaminyl transferase EXT2: 118408274.

Other genes on the map:
118412417: bifunctional heparan sulfate N-deacetylase/N-sulfotransferase 2-like [K02577; EC 3.5.1.-, 2.8.2.8]
118429968: D-glucuronyl C5-epimerase-like [K01793; EC 5.1.3.17]
118421643: heparan sulfate 2-O-sulfotransferase 1-like isoform X1 [K02513; EC 2.8.2.-]
118428870: heparan sulfate glucosamine 3-O-sulfotransferase 6-like [K07809; EC 2.8.2.30]
118409574: heparan sulfate glucosamine 3-O-sulfotransferase 5-like [K08104; EC 2.8.2.23]

Modules complete in this genome:
Glycosaminoglycan biosynthesis, linkage tetrasaccharide (M00057)
Glycosaminoglycan biosynthesis, heparan sulfate backbone (M00059)
